Organism: Eragrostis curvula
Source: MapMan bin assignment (PLAZA 5.0)

Genes assigned to this bin (7):
EJB05_09308, EJB05_37641, EJB05_09307, EJB05_48916, EJB05_37708, EJB05_09263, EJB05_09261

MapMan bin: Protein biosynthesis > ribosome biogenesis > large ribosomal subunit (LSU) > LSU proteome > component RPL34
Identifier: 17.1.2.1.34
Parent bin: Protein biosynthesis > ribosome biogenesis > large ribosomal subunit (LSU) > LSU proteome
